Terpenoid backbone biosynthesis in Haemonchus contortus
Subsystem of Haecon_GEMv0.2 (haecon-GEM), a genome-scale metabolic model of Haemonchus contortus. It holds 16 reactions and 12 genes.

1. acetyl-CoA:acetoacetyl-CoA C-acetyltransferase (thioester-hydrolysing, carboxymethyl-forming), EC 2.3.3.10
   acetoacetyl-CoA + acetyl-CoA + H2O => CoA + H+ + HMG-CoA  (mitochondria)
   Genes: V3C99_015195
   Evidence: PMID 11479731, 11087424, 11108725, 1358203, 7893153

2. (2E,6E)-farnesyl-diphosphate:isopentenyl-diphosphate farnesyltranstransferase (adding 7 isopentenyl units), EC 2.5.1.91
   farnesyl-PP + 7 isopentenyl-pPP => all-trans-decaprenyl-diphosphate + 7 PPi  (cytosol)
   Genes: V3C99_003487

3. solanesyl-diphosphate:4-hydroxybenzoate nonaprenyltransferase, EC 2.5.1.39
   4-hydroxybenzoate + all-trans-decaprenyl-diphosphate => 3-decaprenyl-4-hydroxybenzoate + PPi  (mitochondria)
   Genes: V3C99_001347

4. MAR06904, EC 1.14.13.-
   3-decaprenyl-4-hydroxybenzoate + H+ + NADPH + O2 => 3,4-dihydroxy-5-all-trans-decaprenylbenzoate + H2O + NADP+  (mitochondria)
   Genes: V3C99_015162

5. MAR06905, EC 2.1.1.114
   3,4-dihydroxy-5-all-trans-decaprenylbenzoate + SAM => 3-methoxy-4-hydroxy-5-all-trans-decaprenylbenzoate + H+ + SAH  (mitochondria)
   Genes: V3C99_008716

6. MAR06906, EC 4.1.1.-
   3-methoxy-4-hydroxy-5-all-trans-decaprenylbenzoate + H+ => 2-methoxy-6-(all-trans-decaprenyl)phenol + CO2  (mitochondria)

7. MAR06907, EC 1.14.13.-
   2-methoxy-6-(all-trans-decaprenyl)phenol + H+ + NADPH + O2 => 2-methoxy-6-all trans-decaprenyl-2-methoxy-1,4-benzoquinol + H2O + NADP+  (mitochondria)
   Genes: V3C99_015162

8. MAR06908, EC 2.1.1.201
   2-methoxy-6-all trans-decaprenyl-2-methoxy-1,4-benzoquinol + SAM => 6-methoxy-3-methyl-2-all-trans-decaprenyl-1,4-benzoquinol + H+ + SAH  (mitochondria)
   Genes: V3C99_001794

9. MAR06909, EC 1.14.-.-
   6-methoxy-3-methyl-2-all-trans-decaprenyl-1,4-benzoquinol + H+ + NADPH + O2 => 3-demethylubiquinol-10 + H2O + NADP+  (mitochondria)
   Genes: V3C99_001636

10. MAR06910, EC 2.1.1.64
   3-demethylubiquinol-10 + SAM => H+ + SAH + ubiquinol  (mitochondria)
   Genes: V3C99_008716

11. MAR07165
   [protein] + cysteine => [protein]-L-cysteine + H2O  (cytosol)

12. farnesyl-diphosphate:protein-cysteine farnesyltransferase, EC 2.5.1.58
   [protein]-L-cysteine + farnesyl-PP => PPi + S-farnesyl-protein  (cytosol)
   Genes: V3C99_008457 and V3C99_016668

13. CAAX protease, EC 3.4.22.-
   H2O + S-farnesyl-protein => [protein C terminal]-S-farnesyl-L-cysteine + protein N terminal  (cytosol)
   Genes: V3C99_003774

14. S-Adenosyl-L-methionine:protein-C-terminal-S-farnesyl-L-cysteine O-methyltransferase, EC 2.1.1.100
   [protein C terminal]-S-farnesyl-L-cysteine + SAM => [protein C terminal]-S-farnesyl-L-cysteine-methyl ester + SAH  (cytosol)
   Genes: V3C99_005786

15. MAR07169
   [protein C terminal]-S-farnesyl-L-cysteine-methyl ester + H2O => protein C terminal + S-[(2E,6E)-farnesyl]-L-cysteine methyl ester  (cytosol)

16. MAR20098, EC 2.5.1.87
   farnesyl-PP + 5 isopentenyl-pPP => 5 PPi + dehydrodolichol-diphosphate  (endoplasmic reticulum)
   Genes: V3C99_004124

Genes: V3C99_015195, V3C99_003487, V3C99_001347, V3C99_015162, V3C99_008716, V3C99_001794, V3C99_001636, V3C99_008457, V3C99_016668, V3C99_003774, V3C99_005786, V3C99_004124